A KEGG organism pathway
Organism: Phaeobacter piscinae (Prokaryotes > Bacteria > Alphaproteobacteria > Phaeobacter)
Projected from a reference pathway through KEGG orthologs, so not all of it need apply to this organism.

Interactions and regulation (reference wiring, genes placed by orthology)
* Orthophosphate is linked to PhaeoP14_01484 [phoR] (relation type not given).
* PhaeoP14_01484 [phoR] activates phoB by phosphorylation.
* Potassium cation is linked to PhaeoP14_01225 [envZ] (relation type not given).
* PhaeoP14_01225 [envZ] activates petR by phosphorylation.
* PhaeoP14_00713 [tctE] activates PhaeoP14_00714 [tctD] by phosphorylation.
* PhaeoP14_00714 [tctD] induces expression of PhaeoP14_00022 [tctA]/PhaeoP14_00717 [tctA], PhaeoP14_00021 [tctB]/PhaeoP14_00716 [tctB] and PhaeoP14_00020 [tctC]/PhaeoP14_00715 [tctC].
* PhaeoP14_02420 [glnD] activates glnB1.
* glnB1 activates PhaeoP14_01382 [glnL].
* PhaeoP14_01382 [glnL] activates ntrC by phosphorylation.
* ntrC induces expression of puuA1 group (puuA1, puuA2, glnA, PhaeoP14_00477 [glnA], PhaeoP14_02466 [glnA]).
* Nitrogen is linked to PhaeoP14_01382 [glnL] and ntrY (relation type not given).
* ntrY activates ntrX by phosphorylation.
* Succinate/(S)-Malate/L-Aspartate is linked to dctB1/dctB2 (relation type not given).
* dctB1/dctB2 activates dctD2 by phosphorylation.
* chvG activates chvI by phosphorylation.
* The complex of cheA + mcpA1 group (mcpA1, mcpA2, PhaeoP14_00823 [mcp], PhaeoP14_01314 [mcp], PhaeoP14_01700 [mcp], PhaeoP14_02282 [mcp], PhaeoP14_02335 [mcp], PhaeoP14_03476 [mcp], PhaeoP14_03497 [mcp], PhaeoP14_03638 [mcp]) + cheW activates PhaeoP14_03632 [cheY]/PhaeoP14_03636 [cheY] and PhaeoP14_03639 [cheB]/PhaeoP14_01560 [cheBR] by phosphorylation.
* PhaeoP14_03639 [cheB]/PhaeoP14_01560 [cheBR] inhibits mcpA1 group by demethylation.
* PhaeoP14_03633 [cheR]/PhaeoP14_01560 [cheBR] activates mcpA1 group by methylation.
* PhaeoP14_01428 [cckA] activates PhaeoP14_01460 [chpT] by phosphorylation.
* PhaeoP14_01460 [chpT] activates ctrA by phosphorylation.
* pleD is linked to 3',5'-Cyclic diGMP (relation type not given).
* regB activates regA by phosphorylation.
* regA induces expression of cycM/PhaeoP14_00048 [CYC]/PhaeoP14_02503 [CYC], petA, petB, petC, PhaeoP14_02782 [ccoN], ccoO, cccQ, ccoP, cydA and cydB_1/cydB_2.
* PhaeoP14_00688 [two-component system, sensor histidine kinase] activates PhaeoP14_03298 [hptB] by phosphorylation.

Genes
* PhaeoP14_01484: phosphate regulon sensor protein phoR-like protein [K07636; EC 2.7.13.3]
* phoB (PhaeoP14_01478): phosphate regulon transcriptional regulatory protein PhoB [K07657]
* PhaeoP14_01483: putative phosphate transporter, phosphate-binding protein [K02040]
* PhaeoP14_03263: phosphate ABC transporter substrate-binding protein, PhoT family [K02040]
* PhaeoP14_01225: sensor histidine kinase [K07638; EC 2.7.13.3]
* petR (PhaeoP14_03220): protein PetR [K07659]
* degP (PhaeoP14_02155): protease do [K04771; EC 3.4.21.107]
* PhaeoP14_03396: putative flagellin [K02406]
* motA (PhaeoP14_03377): chemotaxis protein MotA [K02556]
* PhaeoP14_00713: signal transduction histidine kinase [K07649; EC 2.7.13.3]
* PhaeoP14_00714: two-component system response regulator [K07774]
* PhaeoP14_00022: putative integral membrane protein [K07793]
* PhaeoP14_00717: putative integral membrane protein [K07793]
* PhaeoP14_00021: Tripartite tricarboxylate transporter TctB family protein [K07794]
* PhaeoP14_00716: Tripartite tricarboxylate transporter TctB family protein [K07794]
* PhaeoP14_00020: hypothetical protein [K07795]
* PhaeoP14_00715: putative protein in bacteria [K07795]
* ctaA (PhaeoP14_01415): heme A synthase CtaA [K02259; EC 1.17.99.9]
* dnaA (PhaeoP14_00001): chromosomal replication initiator protein DnaA [K02313]
* PhaeoP14_01259: putative integral membrane protein [K14205; EC 2.3.2.3]
* chvG (PhaeoP14_02937): sensor protein ChvG [K14980; EC 2.7.13.3]
* chvI (PhaeoP14_02938): transcriptional regulatory protein ChvI [K14981]
* PhaeoP14_01774: transcriptional regulator, containing response regulator domain [K07684]
* PhaeoP14_01832: two-component signal transduction system, response regulator [K07684]
* PhaeoP14_01629: putative fatty acid desaturase [K10255; EC 1.14.19.23, 1.14.19.45]
* PhaeoP14_01746: putative fatty acid desaturase [K10255; EC 1.14.19.23, 1.14.19.45]
* PhaeoP14_00538: hypothetical protein [K02651]
* PhaeoP14_00539: hypothetical protein [K02651]
* PhaeoP14_00537: Flp pilus assembly protein CpaB-like protein [K02279]
* PhaeoP14_00536: putative bacterial type II/III secretion system protein [K02280]
* PhaeoP14_00534: Flp pilus assembly protein, ATPase CpaE [K02282]
* PhaeoP14_00533: Flp pilus assembly protein, ATPase CpaF [K02283; EC 7.4.2.8]
* PhaeoP14_00532: type II secretion system protein F-like protein [K12510]
* PhaeoP14_00531: type II secretion system protein F-like protein [K12511]
* PhaeoP14_02420: UTP--GlnB (protein PII) uridylyltransferase, GlnD [K00990; EC 2.7.7.59]
* glnB1 (PhaeoP14_01720): nitrogen regulatory protein P-II [K04751]
* PhaeoP14_01382: Signal transduction histidine kinase, nitrogen specific [K07708; EC 2.7.13.3]
* ntrC (PhaeoP14_01383): nitrogen regulation protein NtrC [K07712]
* PhaeoP14_00477: glutamine synthase-like protein [K01915; EC 6.3.1.2]
* puuA1 (PhaeoP14_01070): gamma-glutamylputrescine synthetase PuuA [K01915; EC 6.3.1.2]
* puuA2 (PhaeoP14_01072): gamma-glutamylputrescine synthetase PuuA [K01915; EC 6.3.1.2]
* glnA (PhaeoP14_01721): glutamine synthetase GlnA [K01915; EC 6.3.1.2]
* PhaeoP14_02466: putative glutamine synthetase [K01915; EC 6.3.1.2]
* ntrY (PhaeoP14_01384): nitrogen regulation protein NtrY [K13598; EC 2.7.13.3]
* ntrX (PhaeoP14_01385): nitrogen assimilation regulatory protein NtrX [K13599]
* phaA (PhaeoP14_00260): acetyl-CoA acetyltransferase PhaA [K00626; EC 2.3.1.9]
* fadA2 (PhaeoP14_01123): 3-ketoacyl-CoA thiolase FadA [K00626; EC 2.3.1.9]
* PhaeoP14_03116: acetyl-CoA acetyltransferase [K00626; EC 2.3.1.9]
* PhaeoP14_03242: acetyl-CoA acetyltransferase [K00626; EC 2.3.1.9]
* dctB1 (PhaeoP14_01264): C4-dicarboxylate transport sensor protein DctB [K10125; EC 2.7.13.3]
* dctB2 (PhaeoP14_01880): C4-dicarboxylate transport sensor protein DctB [K10125; EC 2.7.13.3]
* dctD2 (PhaeoP14_01879): C4-dicarboxylate transport transcriptional regulatory protein DctD [K10126]
* PhaeoP14_03633: methyltransferase, cheR type [K00575; EC 2.1.1.80]
* PhaeoP14_01560: CheR and CheB-like -like protein [K13924; EC 2.1.1.80, 3.1.1.61]
* mcpA1 (PhaeoP14_00437): chemoreceptor McpA [K03406]
* PhaeoP14_00823: methyl-accepting chemotaxis sensory transducer with Cache sensor [K03406]
* mcpA2 (PhaeoP14_01100): chemoreceptor McpA [K03406]
* PhaeoP14_01314: Methyl-accepting chemotaxis protein [K03406]
* PhaeoP14_01700: putative methyl-accepting chemotaxis protein [K03406]
* PhaeoP14_02282: Methyl-accepting chemotaxis protein [K03406]
* PhaeoP14_02335: putative methyl-accepting chemotaxis protein [K03406]
* PhaeoP14_03476: methyl-accepting chemotaxis protein [K03406]
* PhaeoP14_03497: methyl-accepting chemotaxis protein [K03406]
* PhaeoP14_03638: Methyl-accepting chemotaxis protein [K03406]
* cheW (PhaeoP14_03634): putative chemotaxis protein CheW [K03408]
* cheA (PhaeoP14_03635): chemotaxis protein CheA [K03407; EC 2.7.13.3]
* PhaeoP14_03632: response regulator receiver domain-containing protein [K03413]
* PhaeoP14_03636: response regulator receiver [K03413]
* PhaeoP14_03639: putative chemotaxis response regulator protein-glutamate methylesterase [K03412; EC 3.1.1.61, 3.5.1.44]
* pleD (PhaeoP14_00775): response regulator PleD [K02488; EC 2.7.7.65]
* PhaeoP14_01428: two-component system histidine kinase / response regulator [K13587; EC 2.7.13.3]
* PhaeoP14_01460: putative protein in bacteria [K13588]
* ctrA (PhaeoP14_01339): cell cycle response regulator [K13584]
* dctP1_1 (PhaeoP14_00699): TRAP transporter, subunit DctP [K11688]
* PhaeoP14_01215: putative extracellular solute-binding protein [K11688]
* PhaeoP14_01233: putative TRAP transporter extracellular solute binding protein, family 7 [K11688]
* dctP2 (PhaeoP14_01830): TRAP transporter, subunit DctP [K11688]
* dctP3 (PhaeoP14_01878): C4-dicarboxylate-binding periplasmic protein DctP [K11688]
* dctP1_2 (PhaeoP14_02170): TRAP transporter, subunit DctP [K11688]
* dctP4 (PhaeoP14_02465): TRAP transporter, subunit DctP [K11688]
* dctP5 (PhaeoP14_03197): TRAP transporter, subunit DctP [K11688]
* dctQ1_1 (PhaeoP14_00698): TRAP transporter, subunit DctQ [K11689]
* dctQ2 (PhaeoP14_01216): TRAP transporter, subunit DctQ [K11689]
* dctQ3 (PhaeoP14_01231): TRAP transporter, subunit DctQ [K11689]
* dctQ4 (PhaeoP14_01877): TRAP transporter, subunit DctQ [K11689]
* dctQ1_2 (PhaeoP14_02171): TRAP transporter, subunit DctQ [K11689]
* dctQ5 (PhaeoP14_02463): TRAP transporter, subunit DctQ [K11689]
* dctQ6 (PhaeoP14_03196): TRAP transporter, subunit DctQ [K11689]
* dctM1_1 (PhaeoP14_00697): TRAP transporter, subunit DctM [K11690]
* dctM2 (PhaeoP14_01217): TRAP transporter, subunit DctM [K11690]
* dctM3 (PhaeoP14_01232): TRAP transporter, subunit DctM [K11690]
* dctM5 (PhaeoP14_01876): TRAP transporter, subunit DctM [K11690]
* dctM1_2 (PhaeoP14_02172): TRAP transporter, subunit DctM [K11690]
* dctM6 (PhaeoP14_02464): TRAP transporter, subunit DctM [K11690]
* dctM7 (PhaeoP14_03195): TRAP transporter, subunit DctM [K11690]
* PhaeoP14_02154: putative transcriptional regulator, crp family [K10914]
* glsA (PhaeoP14_00875): glutaminase A [K01425; EC 3.5.1.2]
* regB (PhaeoP14_03346): sensor histidine kinase RegB [K15011; EC 2.7.13.3]
* regA (PhaeoP14_03348): photosynthetic apparatus regulatory protein RegA [K15012]
* petA (PhaeoP14_03205): ubiquinol-cytochrome c reductase iron-sulfur subunit [K00411; EC 7.1.1.8]
* petB (PhaeoP14_03204): cytochrome b [K00412]
* petC (PhaeoP14_03203): cytochrome c1 [K00413]
* PhaeoP14_00048: cytochrome c [K08738]
* PhaeoP14_02503: cytochrome c-like protein [K08738]
* cycM (PhaeoP14_02789): cytochrome c-552 [K08738]
* PhaeoP14_02782: cytochrome c oxidase, cbb3-type, subunit I [K00404; EC 7.1.1.9]
* ccoO (PhaeoP14_02781): cytochrome c oxidase subunit 2 [K00405]
* cccQ (PhaeoP14_02780): cytochrome c oxidase subunit 4 [K00407]
* ccoP (PhaeoP14_02779): cytochrome c oxidase subunit 3 [K00406]
* cydA (PhaeoP14_03717): cytochrome d ubiquinol oxidase subunit 1 [K00425; EC 7.1.1.7]
* cydB_1 (PhaeoP14_01776): cytochrome d ubiquinol oxidase subunit 2 [K00426; EC 7.1.1.7]
* cydB_2 (PhaeoP14_03716): cytochrome d ubiquinol oxidase subunit 2 [K00426; EC 7.1.1.7]
* PhaeoP14_02190: putative outer membrane efflux protein [K12340]
* PhaeoP14_00810: putative capsule polysaccharide export outer membrane protein [K01991]
* PhaeoP14_03519: Periplasmic protein involved in polysaccharide export [K01991]
* PhaeoP14_03873: putative polysaccharide biosynthesis/export protein [K01991]
* PhaeoP14_02200: protein-tyrosine phosphatase [K25307; EC 3.1.3.48]
* PhaeoP14_00688: two component regulatory sytem [K20974; EC 2.7.13.3]
* PhaeoP14_03298: putative histidine-containing phosphotransfer protein [K20976]

This pathway is Two-component system - Phaeobacter piscinae.
KEGG pathway ppic02020
Class: Environmental Information Processing > Signal transduction
